Organism: Sorghum bicolor
Source: SorghumBicolorCyc table of 20230103 (computationally predicted pathway/genome database)

Steps:
1. 2 ATP + L-glutamine + hydrogen carbonate + H2O => L-glutamate + carbamoyl phosphate + 2 ADP + phosphate + 2 H+ (EC 6.3.5.5)
   enzyme: carbamoyl phosphate synthetase, encoded by Sobic.003G193700, Sobic.004G265900, Sobic.007G104300
2. L-aspartate + carbamoyl phosphate => H+ + N-carbamoyl-L-aspartate + phosphate (EC 2.1.3.2)
   enzyme: aspartate carbamoyltransferase, encoded by Sobic.007G092200
3. H+ + N-carbamoyl-L-aspartate => (S)-dihydroorotate + H2O (EC 3.5.2.3)
   enzyme: dihydroorotase, encoded by Sobic.003G294100, Sobic.006G194150
4. an electron-transfer quinone + (S)-dihydroorotate [in] => an electron-transfer quinol + orotate [in] (EC 1.3.5.2; location: inner membrane (sensu Gram-negative Bacteria))
   enzyme: dihydroorotate dehydrogenase, encoded by Sobic.006G266200
5. 5-phospho-α-D-ribose 1-diphosphate + orotate => orotidine 5'-phosphate + diphosphate (EC 2.4.2.10)
   enzyme: orotate phosphoribosyltransferase, encoded by Sobic.003G427300, Sobic.003G427200, Sobic.001G327500, Sobic.002G413750
6. orotidine 5'-phosphate + H+ => UMP + CO2 (EC 4.1.1.23)
   enzyme: orotidine-5'-phosphate decarboxylase, encoded by Sobic.003G427300, Sobic.003G427200, Sobic.001G327500, Sobic.002G413750

Genes (11): Sobic.003G193700, Sobic.004G265900, Sobic.007G104300, Sobic.007G092200, Sobic.003G294100, Sobic.006G194150, Sobic.006G266200, Sobic.003G427300, Sobic.003G427200, Sobic.001G327500, Sobic.002G413750

The pathway described above is: UMP biosynthesis I

Identifier: PWY-5686
Synonyms: uridine-5'-phosphate biosynthesis I; de novo biosynthesis of uridine-5'-phosphate I; de novo biosynthesis of uridine-5'-monophosphate I
Pathway class: UMP Biosynthesis
Part of: superpathway of pyrimidine ribonucleotides de novo biosynthesis; superpathway of pyrimidine deoxyribonucleotides de novo biosynthesis
Linked pathways: UMP -> UTP and CTP de novo biosynthesis; L-aspartate -> L-aspartate biosynthesis; L-glutamine -> L-glutamine biosynthesis I
Evidence in the reference record: experimental

Summary (from the reference record of this pathway):
General background: Besides purines (see superpathway of purine nucleotides de novo biosynthesis I) pyrimidines represent the other class of nucleotides found in all living organisms. Pyrimidines belong to the most important cellular components involved in growth, development and reproduction of plants as well as a large number of essential metabolic progressions such as interconversions from sugar to polysaccharides to glycoproteins and phospholipids [PMID 12369616] [PMID 14977572] [PMID 16024685] [PMID 16669783]. The de novo biosynthesis of pyrimidine nucleotide (this pathway) appears to be one of the most ancient biochemical pathways as it is evolutionary conserved in all species. Although the enzymatic steps in this pathway are conserved throughout all living beings some differences in the enzymes are perceptible between plants and other organisms. While in plants the first three steps are catalyzed by three different proteins such as in bacteria mammals proceed via one multifunctional protein, i.e. CAD (Carbamoylphosphate/synthase-Aspartate/transcarbamoylase-Dihydroorotase) [PMID 8619816]. But then, the last two steps of the pathway are carried out by a bi-functional enzyme in plants and mammals (UMP synthetase) [PMID 2876681] [PMID 9490773] whereas bacteria express two separate proteins for that purpose. Insofar, the plant pathway in terms of enzymes resembles a chimera between prokaryotes and other eukaryotic organisms. All the enzymatic steps but one takes place in the chloroplast [PMID 16664505]. The one exception is the reaction catalyzed by dihydroorotate dehydrogenase, forming orotate (OA) from dihydroorotate (DHO) that has been found to occur in the mitochondria. Therefore the de novo pyrimidine biosynthesis pathway is distributed between two different subcellular locations implying the involvement of transporters. These transporters have to organize the transport of DHO into and OR out of the mitochondria to provide the UMP synthase with the substrate for the final reaction that forms UMP. So far, none of those transporters have been identified yet but recent research concerning a large family of nucleoside transporters in Arabidopsis thaliana indicate that some of them may be functional complementary to transporters involved in yeast pyrimidine metabolism such as the yeast uracil permease [PMID 12810710]. About the pathway: The de novo pyrimidine nucleotide biosynthetic pathway comprises of six enzymatic steps converting carbamoyl phosphate (CP), aspartate and 5-phosphoribosyl-1-pyrophosphate (PRPP) to the first pyrimidin, i.e. uridine-5'-monophosphate (UMP). The first enzyme, carbamoylphosphate synthase (CPSase) forms carbamoyl-phosphate which is not only an intermediate of pyrimidine synthesis but also a precursor for arginine biosynthesis I (via L-ornithine). The CPAse in plants consists of two subunits which are encoded by different genes. The small subunit (CarA - At3g27740) of CPAse exhibits glutamine amidotransferase activity (EC 6.3.5.5) whereas the large subunit (CarB - At1g29900) catalyzes the CPAse reaction (see ammonium + CO2 + 2 ATP + H2O → carbamoyl-phosphate + 2 ADP + phosphate + 3 H+) and is discussed as having regulatory properties. However, the enzyme has not yet been isolated and functionally characterized in Arabidosis. The next step catalyzed by aspartate transcarbamoylase (ATCase) condensates CP with aspartate and forms carbamoylaspartate (CA) [PMID 8041358] which is cyclizised in the following reaction top form the pyrimidine ring in dihydroorotate. The cDNA of Arabidopsis thaliana encoding for the corresponding enzyme, i.e. dihydroorotase has been isolated but remains to be characterized. The dihydroorotic dehydrogenase, the enzyme oxidizing dihydroorotate to yield orotate has been identified in Arabidopsis by functional complementation of auxotrophic yeast mutants [PMID 1303803] and its purified form shown to be structurally and biochemically different from the corresponding animal enzyme [PMID 12372626]. The final two steps, the condensation of orotate with PRPP forming orotidine 5'-monophosphate (OMP) followed by the decarboylation or OMP to finally form UMP is carried out by the bi-functional UMP synthase. The gene encoding this enzyme merges orotate phosphoribosyltransferase activity (5'-domain) and orotidylate decarboxylase acitivity (3'-domain) which has been shown by functional complementation in yeast mutants deficient in either one of those activities [PMID 8041358]. This step is considered as the rate-limiting step of the overall de novo biosynthesis of pyrimidine nucleotides [PMID 9490773].
